# Exopolysaccharide biosynthesis - Sulfuricaulis limicola
KEGG pathway slim00543
Organism: Sulfuricaulis limicola (Prokaryotes > Bacteria > other Gammaproteobacteria > Sulfuricaulis)
Genes are placed on KEGG's reference pathway by orthology. The organism may not use every step.
Class: Metabolism > Glycan biosynthesis and metabolism

Extracellular polysaccharides or exopolysaccharides (EPS) are diverse macromolecules synthesized by microorganisms and secreted into the surrounding environment. Major parts of biofilms for bacterial communities are formed by exopolysaccharides, such as colonic acid, alginate, Psl polysaccharide, poly-N-acetyl-glucosamine and vibrio polysaccharide. Other examples of EPSs include amylovoran and stewartan in plant-pathogenic bacteria, as well as industrially used xanthan.

Genes:
- SCL_1596: glycosyl transferase [K02851; EC 2.7.8.33, 2.7.8.35]
- SCL_1708: glycosyl transferase [K11936; EC 2.4.1.-]
- SCL_1688: serine O-acetyltransferase [K00640; EC 2.3.1.30]
